# Pantothenate and CoA biosynthesis - Trichlorobacter lovleyi
KEGG pathway glo00770
Organism: Trichlorobacter lovleyi (Prokaryotes > Bacteria > Thermodesulfobacteriota > Trichlorobacter)
Projected from a reference pathway through KEGG orthologs, so not all of it need apply to this organism.
Class: Metabolism > Metabolism of cofactors and vitamins

Coenzyme A biosynthesis, pantothenate => CoA (module M00120, complete in this genome)
1. Pantothenate => D-4'-Phosphopantothenate. ATP + Pantothenate <=> ADP + D-4'-Phosphopantothenate (R03018, EC 2.7.1.33). Catalysed by type III pantothenate kinase: Glov_1318.
2. D-4'-Phosphopantothenate => (R)-4'-Phosphopantothenoyl-L-cysteine. CTP + D-4'-Phosphopantothenate + L-Cysteine <=> CMP + Diphosphate + (R)-4'-Phosphopantothenoyl-L-cysteine (R04231, EC 6.3.2.5). Catalysed by phosphopantothenoylcysteine decarboxylase / phosphopantothenate---cysteine ligase: Glov_3341.
3. (R)-4'-Phosphopantothenoyl-L-cysteine => Pantetheine 4'-phosphate. (R)-4'-Phosphopantothenoyl-L-cysteine <=> Pantetheine 4'-phosphate + CO2 (R03269, EC 4.1.1.36). Catalysed by phosphopantothenoylcysteine decarboxylase / phosphopantothenate---cysteine ligase: Glov_3341.
4. Pantetheine 4'-phosphate <=> Dephospho-CoA. ATP + Pantetheine 4'-phosphate <=> Diphosphate + Dephospho-CoA (R03035, EC 2.7.7.3). Catalysed by pantetheine-phosphate adenylyltransferase: Glov_1769.
5. Dephospho-CoA => CoA. ATP + Dephospho-CoA <=> ADP + CoA (R00130, EC 2.7.1.24). Catalysed by dephospho-CoA kinase: Glov_2821.

Pantothenate biosynthesis, valine/L-aspartate => pantothenate (module M00119, partly present)
1. L-Valine <=> 3-Methyl-2-oxobutanoic acid. L-Valine + 2-Oxoglutarate <=> 3-Methyl-2-oxobutanoic acid + L-Glutamate (R01214, EC 2.6.1.42). Catalysed by branched-chain amino acid aminotransferase: Glov_2638.
2. 3-Methyl-2-oxobutanoic acid => 2-Dehydropantoate. 5,10-Methylenetetrahydrofolate + 3-Methyl-2-oxobutanoic acid + H2O <=> Tetrahydrofolate + 2-Dehydropantoate (R01226, EC 2.1.2.11). Catalysed by 3-methyl-2-oxobutanoate hydroxymethyltransferase: Glov_0957.
3. 2-Dehydropantoate <=> (R)-Pantoate. (R)-Pantoate + NADP+ <=> 2-Dehydropantoate + NADPH + H+ (R02472, EC 1.1.1.169). Catalysed by 2-dehydropantoate 2-reductase: Glov_1724.
4. New starting compound: L-Aspartate => beta-Alanine. Reaction R00489. No gene is listed for this step.
5. (R)-Pantoate + beta-Alanine => Pantothenate. ATP + (R)-Pantoate + beta-Alanine <=> AMP + Diphosphate + Pantothenate (R02473, EC 6.3.2.1). Catalysed by pantoate--beta-alanine ligase: Glov_0958.

Further reactions
- Pantetheine 4'-phosphate <=> Dephospho-CoA. Dephospho-CoA + H2O <=> Pantetheine 4'-phosphate + AMP (R03036, EC 3.6.1.9). Catalysed by nucleoside triphosphate diphosphatase: Glov_2046.
- CoA + Apo-[acyl-carrier protein] => Acyl-carrier protein + Adenosine 3',5'-bisphosphate. CoA + Apo-[acyl-carrier protein] <=> Adenosine 3',5'-bisphosphate + Acyl-carrier protein (R01625, EC 2.7.8.7). Catalysed by holo-[acyl-carrier protein] synthase: Glov_2527.
- Acyl-carrier protein => Pantetheine 4'-phosphate + Apo-[acyl-carrier protein]. Acyl-carrier protein + H2O <=> Pantetheine 4'-phosphate + Apo-[acyl-carrier protein] (R01623, EC 3.1.4.14). Catalysed by acyl carrier protein phosphodiesterase: Glov_2364.
- Pyruvate => (S)-2-Acetolactate. (S)-2-Acetolactate + CO2 <=> 2 Pyruvate (R00226, EC 2.2.1.6). Catalysed by acetolactate synthase I/II/III large subunit: Glov_0786, Glov_1114, Glov_2503; acetolactate synthase I/III small subunit: Glov_2502.
- (S)-2-Acetolactate => (R)-2,3-Dihydroxy-3-methylbutanoate. (R)-2,3-Dihydroxy-3-methylbutanoate + NADP+ <=> (S)-2-Acetolactate + NADPH + H+ (R04439, EC 1.1.1.86). Catalysed by ketol-acid reductoisomerase: Glov_2501.
- (R)-2,3-Dihydroxy-3-methylbutanoate => 3-Methyl-2-oxobutanoic acid. (R)-2,3-Dihydroxy-3-methylbutanoate <=> 3-Methyl-2-oxobutanoic acid + H2O (R04441, EC 4.2.1.9). Catalysed by dihydroxy-acid dehydratase: Glov_2505.
- 5,6-Dihydrouracil <=> Uracil. 5,6-Dihydrouracil + NAD+ <=> Uracil + NADH + H+ (R00977, EC 1.3.1.1). Catalysed by dihydropyrimidine dehydrogenase (NAD+) subunit PreA: Glov_2025.
- Pantetheine => Pantetheine 4'-phosphate. ATP + Pantetheine <=> ADP + Pantetheine 4'-phosphate (R02971, EC 2.7.1.33). Catalysed by type III pantothenate kinase: Glov_1318.
- N-((R)-Pantothenoyl)-L-cysteine => (R)-4'-Phosphopantothenoyl-L-cysteine. ATP + N-((R)-Pantothenoyl)-L-cysteine <=> ADP + (R)-4'-Phosphopantothenoyl-L-cysteine (R04391, EC 2.7.1.33). Catalysed by type III pantothenate kinase: Glov_1318.

Modules complete in this genome
- Valine/isoleucine biosynthesis, pyruvate => valine / 2-oxobutanoate => isoleucine (M00019)
- Coenzyme A biosynthesis, pantothenate => CoA (M00120)
